Endogenous sterols

Organism: Gallus gallus
Source: Reactome R-GGA-211976; GO: sterol metabolic process (GO:0016125)

Inferred computationally, by protein orthology, from the curated human pathway; names of forms and residue numbers follow that pathway's proteins.

PMID: 16872679, 16584116, 15102545

Parent pathway: Cytochrome P450 - arranged by substrate type
Sub-pathways:
- Sterols are 12-hydroxylated by CYP8B1

Steps (the source gives no order; links and order are inferred where one step's product is used by another):

(1) CYP46A1 24-hydroxylates CHOL
Inputs: NADPH [cytosol] + H+ [cytosol] + O2 [cytosol] + CHOL [endoplasmic reticulum membrane]
Outputs: 24OH-CHOL [endoplasmic reticulum membrane] + H2O [cytosol] + NADP+ [cytosol]
Catalysed by: CYP46A1 [endoplasmic reticulum membrane], cholesterol 24-hydroxylase activity (EC 1.14.14.25)
Where:
  CHOL = cholesterol
  24OH-CHOL = (24S)-24-hydroxycholesterol
PMID: 14640697, 10377398, 11969205
Leads to: step 2

(2) CYP39A1 7-hydroxylates 24OH-CHOL
Inputs: NADPH [cytosol] + H+ [cytosol] + O2 [cytosol] + 24OH-CHOL [endoplasmic reticulum membrane]
Outputs: CHOL7a,24(S)DIOL [endoplasmic reticulum membrane] + H2O [cytosol] + NADP+ [cytosol]
Catalysed by: CYP39A1 [endoplasmic reticulum membrane], oxysterol 7-alpha-hydroxylase activity
Where:
  CHOL7a,24(S)DIOL = (24S)-7alpha,24-dihydroxycholesterol
PMID: 10748047

(3) CYP21A2 21-hydroxylates PROG
Inputs: P4 + NADPH + H+ + O2
Outputs: H2O + 11DCORST + NADP+
Compartment: cytosol
Catalysed by: CYP21A2 (CYP21A1) [endoplasmic reticulum membrane], progesterone 21-hydroxylase activity
Where:
  P4 = progesterone
  11DCORST = 11-deoxycorticosterone
PMID: 3487786, 3038528

(4) CYP4V2 omega-hydroxylates DHA to HDoHE
Inputs: NADPH [cytosol] + H+ [cytosol] + O2 [cytosol] + DHA [endoplasmic reticulum membrane]
Outputs: HDoHE [endoplasmic reticulum membrane] + H2O [cytosol] + NADP+ [cytosol]
Catalysed by: CYP4V2 [endoplasmic reticulum membrane], oxidoreductase activity, acting on paired donors, with incorporation or reduction of molecular oxygen, NAD(P)H as one donor, and incorporation of one atom of oxygen (EC 1.14.13)
Where:
  DHA = (4Z,7Z,10Z,13Z,16Z,19Z)-docosahexaenoate
  HDoHE = (4Z,7Z,10Z,13Z,16Z,19Z)-22-hydroxydocosahexaenoate
PMID: 22772592, 15042513, 19661213

(5) CYP19A1 hydroxylates ANDST to E1
Inputs: 3 NADPH + 4 H+ + 3 O2 + ANDST
Outputs: 4 H+ + HCOOH + 4 H2O + E1 + 3 NADP+
Compartment: cytosol
Catalysed by: CYP19A1 [endoplasmic reticulum membrane], steroid hydroxylase activity
Where:
  ANDST = androst-4-ene-3,17-dione
  HCOOH = formate
  E1 = estrone
PMID: 8076586, 2171939
Follows, from another pathway: CYP17A1 cleaves 17aHPROG to ANDST (in Androgen biosynthesis)
Leads on, in another pathway, to: HSD17B1 hydrogenates E1 to EST17b (in Estrogen biosynthesis)

(6) CYP7B1 7-hydroxylates 25OH-CHOL
Inputs: 25OH-CHOL + NADPH + H+ + O2
Outputs: CHOL3b,7a,25TRIOL + H2O + NADP+
Compartment: cytosol
Catalysed by: Cytochrome P450 (CYP7B1 based) [endoplasmic reticulum membrane], oxysterol 7-alpha-hydroxylase activity
Inhibitors (-): NCOA1,2:RXRA:NR1H4:DCA,CDCA,LCHA [nucleoplasm]
Where:
  25OH-CHOL = 25-hydroxycholesterol
  CHOL3b,7a,25TRIOL = 7alpha,25-dihydroxycholesterol
  Cytochrome P450 (CYP7B1 based) = any of CYP7B1, CYP7A1
  NCOA1,2:RXRA:NR1H4:DCA,CDCA,LCHA = complex of NR1H4:DCA,CDCA,LCHA, NCOA2, RXRA, NCOA1 (RCJMB04_27h20)
  NR1H4:DCA,CDCA,LCHA = complex of FXR, DCA,CDCA,LCHA
  DCA,CDCA,LCHA = any of DCA, CDCA, LCHA
  DCA = deoxycholate
  CDCA = chenodeoxycholate
  LCHA = lithocholate
PMID: 10588945
Follows, from another pathway: FXR binds bile acids (in Recycling of bile acids and salts)

(7) CYP1B1 4-hydroxylates EST17b
Inputs: NADPH + H+ + O2 + EST17b
Outputs: 4OH-EST17b + H2O + NADP+
Compartment: cytosol
Catalysed by: CYP1B1 [endoplasmic reticulum membrane], oxidoreductase activity, acting on paired donors, with incorporation or reduction of molecular oxygen, NAD(P)H as one donor, and incorporation of one atom of oxygen (EC 1.14.13)
Activated by: AHR:TCDD:ARNT [nucleoplasm]
Inhibitors (-): AHRR:ARNT [nucleoplasm]
Where:
  EST17b = 17beta-estradiol
  4OH-EST17b = 4-hydroxy-17beta-estradiol
  AHR:TCDD:ARNT = complex of AHR:TCDD, ARNT, ARNT2
  AHR:TCDD = complex of TCDD, AHR1A
  TCDD = 2,3,7,8-tetrachlorodibenzodioxine
  ARNT, ARNT2 = any of ARNT, ARNT2
  AHRR:ARNT = complex of AHRR, ARNT, ARNT2
PMID: 11555828

(8) CYP11A1 cleaves 20a,22b-DHCHOL
Inputs: 2 CYP11A1:FDXR:FDX1,FDX1L (red.) [mitochondrial matrix] + 20a,22b-DHCHOL [mitochondrial inner membrane] + 2 NADPH [mitochondrial matrix] + 2 H+ [mitochondrial matrix] + O2 [mitochondrial matrix]
Outputs: 2 CYP11A1:FDXR:FDX1,FDX1L (ox.) [mitochondrial matrix] + ISCAL [mitochondrial matrix] + 2 H2O [mitochondrial matrix] + PREG [mitochondrial matrix] + 2 NADP+ [mitochondrial matrix]
Catalysed by: CYP11A1:FDXR:FDX1,FDX1L (red.) [mitochondrial matrix], cholesterol monooxygenase (side-chain-cleaving) activity (active unit: CYP11A1) (EC 1.14.15.6)
Where:
  CYP11A1:FDXR:FDX1,FDX1L (red.) = complex of FDXR, Reduced Ferredoxin, CYP11A1
  Reduced Ferredoxin = any of FDX1 (red.), FDX2 (reduced)
  FDX1 (red.) = complex of (2Fe-2S)(1+), FDX1
  (2Fe-2S)(1+) = di-mu-sulfido-diiron(1+)
  FDX2 (reduced) = complex of (2Fe-2S)(1+), LOC107050964
  20a,22b-DHCHOL = (20R,22R)-20,22-dihydroxycholesterol
  CYP11A1:FDXR:FDX1,FDX1L (ox.) = complex of FDXR, CYP11A1, Oxidized Ferredoxin
  Oxidized Ferredoxin = any of FDX1 (ox.), FDX2 (oxidized)
  FDX1 (ox.) = complex of FDX1, (2Fe-2S)2+
  (2Fe-2S)2+ = di-mu-sulfido-diiron(2+)
  FDX2 (oxidized) = complex of LOC107050964, (2Fe-2S)2+
  ISCAL = 4-methylpentanal
  PREG = pregnenolone
PMID: 9578606, 3024157, 21636783
Follows, from another pathway: Oxidation of 22beta-hydroxycholesterol to 20alpha,22beta-hydroxycholesterol (in Pregnenolone biosynthesis)

(9) CYP51A1 demethylates LAN
Inputs: 3 NADPH [cytosol] + 3 H+ [cytosol] + 3 O2 [cytosol] + LAN [endoplasmic reticulum membrane]
Outputs: HCOOH [cytosol] + 4 H2O [cytosol] + 4,4DMCHtOL [endoplasmic reticulum membrane] + 3 NADP+ [cytosol]
Catalysed by: CYP51A1 [endoplasmic reticulum membrane], oxidoreductase activity, acting on paired donors, with incorporation or reduction of molecular oxygen, reduced flavin or flavoprotein as one donor, and incorporation of one atom of oxygen (EC 1.14.14.1)
Where:
  LAN = lanosterol
  4,4DMCHtOL = 4,4-dimethyl-5alpha-cholesta-8,14,24-trien-3beta-ol
PMID: 2007571, 20149798, 8619637, 3771545, 11969204
Follows, from another pathway: (S)-2,3-epoxysqualene => lanosterol (in Lanosterol biosynthesis)
Leads on, in another pathway, to: 4,4-dimethylcholesta-8(9),14,24-trien-3beta-ol is reduced to 4,4-dimethylcholesta-8(9),24-dien-3beta-ol [LBR] (in Cholesterol biosynthesis via desmosterol (Bloch pathway)); 4,4-dimethylcholesta-8(9),24-dien-3beta-ol is oxidized to 4-methyl,4-carboxycholesta-8(9),24-dien-3beta-ol (in Cholesterol biosynthesis via desmosterol (Bloch pathway))

(10) CYP7A1 7-hydroxylates CHOL
Inputs: NADPH [cytosol] + H+ [cytosol] + O2 [cytosol] + CHOL [endoplasmic reticulum membrane]
Outputs: H2O [cytosol] + NADP+ [cytosol] + 7alpha-hydroxycholesterol [endoplasmic reticulum membrane]
Catalysed by: Cytochrome P450 (CYP7A1 based) [endoplasmic reticulum membrane], cholesterol 7-alpha-monooxygenase activity (EC 1.14.14.23)
Inhibitors (-): NCOA1,2:RXRA:NR1H4:DCA,CDCA,LCHA [nucleoplasm]
Where:
  Cytochrome P450 (CYP7A1 based) = any of CYP7A1, CYP7B1
PMID: 12543708, 2384150, 12093894
Follows, from another pathway: FXR binds bile acids (in Recycling of bile acids and salts)

Members (sub-pathways included) (22): ACKR2, AHR1A, AHRR, ARNT, ARNT2, CYP11A1, CYP19A1, CYP1B1, CYP21A1, CYP39A1, CYP46A1, CYP4V2, CYP51A1, CYP7A1, CYP7B1, FDX1, FDXR, FXR, LOC107050964, NCOA2, RCJMB04_27h20, RXRA